Organism: Cannabis sativa Purple Kush
Source: Csativa_pkCyc enzyme list, placed on PMN pathways by enzyme name (computationally predicted pathway/genome database)

Reactions in order:
1. quercetin + 3'-phosphoadenylyl-sulfate => H+ + adenosine 3',5'-bisphosphate + quercetin 3-sulfate (EC 2.8.2.25)
   enzyme: quercetin 3-sulfotransferase, encoded by PK04108.1, PK04075.1, PK16605.1
2. quercetin 3-sulfate + 3'-phosphoadenylyl-sulfate => adenosine 3',5'-bisphosphate + H+ + quercetin-3,3'-bissulfate (EC 2.8.2.26)
   no enzyme is linked to this step in the database
3. quercetin-3,3'-bissulfate + 3'-phosphoadenylyl-sulfate => adenosine 3',5'-bisphosphate + quercetin 3,3',7-trissulfate (EC 2.8.2.28)
   no enzyme is linked to this step in the database
4. quercetin 3,3',7-trissulfate + 3'-phosphoadenylyl-sulfate => adenosine 3',5'-bisphosphate + H+ + quercetin 3, 3', 4', 7-tetrasulfate
   no enzyme is linked to this step in the database
5. quercetin 3-sulfate + 3'-phosphoadenylyl-sulfate => adenosine 3',5'-bisphosphate + H+ + quercetin-3,4'-bissulfate (EC 2.8.2.27)
   enzyme: quercetin 3-sulfate 4'-sulfotransferase, encoded by PK20977.1
   follows step 1
6. quercetin-3,4'-bissulfate + 3'-phosphoadenylyl-sulfate => adenosine 3',5'-bisphosphate + quercetin 3, 4', 7-trisulfate
   no enzyme is linked to this step in the database
7. quercetin 3, 4', 7-trisulfate + 3'-phosphoadenylyl-sulfate => adenosine 3',5'-bisphosphate + H+ + quercetin 3, 3', 4', 7-tetrasulfate
   no enzyme is linked to this step in the database
8. S-adenosyl-L-methionine + quercetin => H+ + isorhamnetin + S-adenosyl-L-homocysteine (EC 2.1.1.42)
   no enzyme is linked to this step in the database
9. isorhamnetin + 3'-phosphoadenylyl-sulfate => adenosine 3',5'-bisphosphate + H+ + isorhamnetin 3-sulfate
   no enzyme is linked to this step in the database
10. isorhamnetin 3-sulfate + 3'-phosphoadenylyl-sulfate => H+ + adenosine 3',5'-bisphosphate + isorhamnetin 3, 4'-bisulfate
   no enzyme is linked to this step in the database

Genes (4): PK04108.1, PK04075.1, PK16605.1, PK20977.1

Pathway name: quercetin sulfate biosynthesis

Identifier: PWY-6199
Synonyms: quercetin sulphate biosynthesis
Pathway class: Flavonol Biosynthesis
Linked pathways: quercetin -> flavonol biosynthesis -> quercetin glycoside biosynthesis (Arabidopsis) -> methylquercetin biosynthesis
Evidence in the reference record: experimental
References: PMID 17095238, 1309801, 1741382, 16666908

Summary (from the reference record of this pathway):
Flavonoids are a class of plant secondary metabolites widely distributed in the plant kingdom. Over 10,000 flavonoids have been described in the literature [PMID 17587669]. They display important functions as attractants for pollinators, protective agents against UV light and various pathogens, antibiotics, and signal molecules involved in symbiosis with Rhizobia. Apart from their biological functions, they are also known for their antioxidant and anticancer and other bioactivities in humans. Flavonoids are usually found as water-soluble glycosides. However, the occurrence of methoxylated, acylated or sulfated derivatives of flavonoids have also been reported in plants. The presence of over 80 different flavonoids sulfates has been reported from various plant species. Enzymatic sulfonation of flavonoids is catalyzed by a family of sulfotransferases (STs) that transfer the sulfonate group of 3'-phosphoadenylyl-sulfate to the hydroxyl group of a flavonoid to produce a sulfate flavonoid ester.
